Butanoate metabolism in Hydrogenophaga pseudoflava NBRC 102511
Subsystem of EMBL GEMs Hydrogenophaga pseudoflava NBRC 102511, a genome-scale metabolic model of Hydrogenophaga pseudoflava NBRC 102511. It holds 3 reactions and 3 genes.
The model file names no subsystems; reactions are grouped by the subsystem or pathway that their identifiers have in BiGG, VMH, KEGG or MetaCyc, so a group may be only a fragment of its pathway.

1. Acetoin dehydrogenase (ACTD), EC 1.1.1.303
   NAD+ + R Acetoin => H+ + NADH + Diacetyl  (cytosol)
   Genes: WP_066152053.1

2. Acetoin dehydrogenase (ACTDa)
   NADP+ + R Acetoin => H+ + NADPH + Diacetyl  (cytosol)
   Genes: WP_066152053.1

3. HCO3 equilibration reaction (HCO3E), EC 4.2.1.1
   CO2 + H2O <=> H+ + Bicarbonate  (cytosol)
   Genes: WP_066155334.1 or WP_066157514.1 (can also be spontaneous)